AGORA2 Clostridium botulinum A3 str Loch Maree: Pentose phosphate pathway
Organism: Clostridium botulinum A3 str Loch Maree
14 reactions and 22 genes.

- ATP + 2-deoxy-D-ribose => 2-deoxy-D-ribose 5-phosphate(2-) + ADP + H+ in the cytosol. Deoxyribokinase (EC 2.7.1.15), encoded by CLK_RS08355 or WP_012343972.1. Rhea 30874; KEGG R02750; MetaNetX MNXR97781.
- 2-deoxy-D-ribose 5-phosphate(2-) <=> Acetaldehyde + Glyceraldehyde 3-phosphate in the cytosol. 2-Deoxy-D-ribose-5-phosphate acetaldehyde-lyase (EC 4.1.2.4), encoded by CLK_RS08350. MetaNetX MNXR50871.
- 2-Dehydro-3-deoxy-D-gluconate 6-phosphate <=> Glyceraldehyde 3-phosphate + Pyruvate in the cytosol. 2-dehydro-3-deoxy-D-gluconate-6-phosphate (EC 4.1.2.14), encoded by 498214.7.615_1.peg. MetaNetX MNXR55318.
- Glyceraldehyde 3-phosphate + Sedoheptulose 7-phosphate <=> D-Erythrose 4-phosphate + D-Fructose 6-phosphate in the cytosol. Transaldolase (EC 2.2.1.2), encoded by 498214.7.1568_41.peg or 498214.7.1655_41.peg or 498214.7.2526_41.peg or 498214.7.3740_41.peg. KEGG R01827; MetaNetX MNXR104715.
- Sedoheptulose 1,7-bisphosphate <=> Dihydroxyacetone phosphate + D-Erythrose 4-phosphate in the cytosol. Sedoheptulose 1,7-bisphosphate D-glyceraldehyde-3-phosphate-lyase (EC 4.1.2.13), encoded by CLK_RS01125. MetaNetX MNXR2186.
- D-Erythrose 4-phosphate + D-xylulose 5-phosphate(2-) <=> D-Fructose 6-phosphate + Glyceraldehyde 3-phosphate in the cytosol. Transketolase (EC 2.2.1.1), encoded by 498214.7.3713_43.peg or 498214.7.3714_44.peg. KEGG R01830; MetaNetX MNXR104869.
- H+ + Thiamine diphosphate + D-xylulose 5-phosphate(2-) <=> alpha,beta-Dihydroxyethyl-ThDP + Glyceraldehyde 3-phosphate in the cytosol. D-xylulose-5-phosphate:thiamin diphosphate glycolaldehydetransferase, encoded by WP_041173518.1.
- alpha-D-Ribose 5-phosphate + D-xylulose 5-phosphate(2-) <=> Glyceraldehyde 3-phosphate + Sedoheptulose 7-phosphate in the cytosol. Transketolase (EC 2.2.1.1), encoded by 498214.7.3713_43.peg or 498214.7.3714_44.peg. MetaNetX MNXR104868.
- ATP + Sedoheptulose 7-phosphate => ADP + H+ + Sedoheptulose 1,7-bisphosphate in the cytosol. ATPSedoheptulose 7-phosphate 1-phosphotransferase (EC 2.7.1.11), encoded by CLK_RS17065. MetaNetX MNXR4174.
- ATP + D-ribose => ADP + H+ + alpha-D-Ribose 5-phosphate in the cytosol. Ribokinase (EC 2.7.1.15), encoded by CLK_RS08355 or WP_012343972.1. MetaNetX MNXR103431.
- ATP + alpha-D-Ribose 5-phosphate <=> AMP + H+ + 5-Phospho-alpha-D-ribose 1-diphosphate in the cytosol. Phosphoribosylpyrophosphate Synthetase (EC 2.7.6.1), encoded by WP_003359343.1 or CLK_RS18075. MetaNetX MNXR103215.
- alpha-D-Ribose 5-phosphate <=> D-ribulose 5-phosphate(2-) in the cytosol. Ribose-5-Phosphate Isomerase (EC 5.3.1.6), encoded by 498214.7.452_40.peg. MetaNetX MNXR104084.
- D-ribulose 5-phosphate(2-) <=> D-xylulose 5-phosphate(2-) in the cytosol. Ribulose 5-Phosphate 3-Epimerase (EC 5.1.3.1), encoded by WP_012344980.1 or CLK_RS12480. KEGG R01529; MetaNetX MNXR104083.
- ATP + D-ribulose => ADP + H+ + D-ribulose 5-phosphate(2-) in the cytosol. D-Ribulokinase (EC 2.7.1.47), encoded by CLK_RS02475 or WP_012342166.1 or WP_012343223.1 or CLK_RS11535.